Protein lipoylation via endogenous pathway in Acinetobacter parvus DSM 16617 = CIP 108168

Class: Protein modification. Proteins placed by automatic annotation (unreviewed entries).

Sub-pathway: protein N(6)-(lipoyl)lysine from octanoyl-[acyl-carrier-protein]
Step 1 of 2: lipoyl(octanoyl) transferase (EC 2.3.1.181). Genes: lipB (F988_01038, N8RT74)
  octanoyl-[ACP] + L-lysyl-[protein] = N(6)-octanoyl-L-lysyl-[protein] + holo-[ACP] + H(+) [RHEA:17665]
Step 2 of 2: lipoyl synthase (EC 2.8.1.8). Genes: lipA (F988_01611, N8RRF6)
  [[Fe-S] cluster scaffold protein carrying a second [4Fe-4S](2+) cluster] + N(6)-octanoyl-L-lysyl-[protein] + 2 oxidized [2Fe-2S]-[ferredoxin] + 2 S-adenosyl-L-methionine + 4 H(+) = [[Fe-S] cluster scaffold protein] + N(6)-[(R)-dihydrolipoyl]-L-lysyl-[protein] + 4 Fe(3+) + 2 hydrogen sulfide + 2 5'-deoxyadenosine + 2 L-methionine + 2 reduced [2Fe-2S]-[ferredoxin] [RHEA:16585]
